# Predicted complex ABHD11-MRM2-TATDN1
Organism: Homo sapiens
Complex Portal accession: CPX-19161

Components:
1. TATDN1 (Deoxyribonuclease TATDN1, UniProt Q6P1N9)
2. ABHD11 (sn-1-specific diacylglycerol lipase ABHD11, UniProt Q8NFV4)
3. MRM2 (rRNA methyltransferase 2, mitochondrial, UniProt Q9UI43)

hu.MAP: huMAP3_05744.1
Evidence: machine learning method evidence used in automatic assertion (ECO:0008004)